One subsystem of Hypericibacter-adhaerens (paromita98/RECONSTRUCTION-OF-GENOME-SCALE-METABOLIC-MODEL), a genome-scale metabolic model of Hypericibacter adhaerens: 3 reactions and 20 genes.

- H2O + NAD + 2-Oxopropanal → 2 H+ + Pyruvate + NADH in the cytosol. Pyruvaldehyde:NAD+ oxidoreductase (EC 1.2.1.22), encoded by NZ_CP042582_1_1089414_1090823 or NZ_CP042582_1_1991488_1992942 or NZ_CP042582_1_2425901_2427379 or NZ_CP042582_1_2951513_2950020 or NZ_CP042582_1_2965635_2967062 or NZ_CP042582_1_3060313_3058838 or NZ_CP042582_1_3361461_3360064 or NZ_CP042582_1_4032008_4030599 or NZ_CP042582_1_4076537_4075089 or NZ_CP042582_1_5062143_5063585 or NZ_CP042582_1_5118402_5119871 or NZ_CP042582_1_5321976_5320555 or NZ_CP042582_1_5355824_5357293 or NZ_CP042582_1_714560_713142 or NZ_CP042582_1_716219_714801 or NZ_CP042582_1_722173_720722 or NZ_CP042582_1_957143_958567.
- L-Fuculose1-phosphate ⇌ Glycerone-phosphate + L-Lactaldehyde in the cytosol. L-Fuculose-1-phosphate lactaldehyde-lyase (EC 4.1.2.17), encoded by NZ_CP042582_1_1165964_1165323 or NZ_CP042582_1_356734_356123 or NZ_CP042582_1_4609397_4608690.
- H2O + NAD + L-Lactaldehyde → 2 H+ + NADH + L-Lactate in the cytosol. (S)-lactaldehyde:NAD+ oxidoreductase (EC 1.2.1.21), encoded by NZ_CP042582_1_1089414_1090823 or NZ_CP042582_1_1991488_1992942 or NZ_CP042582_1_2425901_2427379 or NZ_CP042582_1_2951513_2950020 or NZ_CP042582_1_2965635_2967062 or NZ_CP042582_1_3060313_3058838 or NZ_CP042582_1_3361461_3360064 or NZ_CP042582_1_4032008_4030599 or NZ_CP042582_1_4076537_4075089 or NZ_CP042582_1_5062143_5063585 or NZ_CP042582_1_5118402_5119871 or NZ_CP042582_1_5321976_5320555 or NZ_CP042582_1_5355824_5357293 or NZ_CP042582_1_714560_713142 or NZ_CP042582_1_716219_714801 or NZ_CP042582_1_722173_720722 or NZ_CP042582_1_957143_958567.

Subsystem: lactate biosynthesis (archaea)